Organism: Bifidobacterium simiarum. Proteins placed by automatic annotation (unreviewed entries).

Member: aldose 1-epimerase (EC 5.1.3.3). Genes: CSQ87_04900 (A0A2M9HEY2)
  alpha-D-glucose = beta-D-glucose [RHEA:10264]

Pathway: hexose metabolism (carbohydrate metabolism) in Bifidobacterium simiarum.
